UTP and CTP de novo biosynthesis

Organism: Fragaria vesca subsp. Vesca
Source: Fvesca_vescaCyc enzyme list, placed on PMN pathways by enzyme name (computationally predicted pathway/genome database)

Identifier: PWY-7176
Pathway class: Pyrimidine Ribonucleotide De Novo Biosynthesis
Part of: superpathway of pyrimidine deoxyribonucleotides de novo biosynthesis; superpathway of pyrimidine ribonucleosides salvage; superpathway of pyrimidine ribonucleotides de novo biosynthesis; superpathway of pyrimidine nucleobases salvage
Linked pathways: UMP -> pyrimidine nucleobases salvage I -> UMP biosynthesis I; CTP -> pyrimidine deoxyribonucleotides de novo biosynthesis I
Evidence in the reference record: experimental

Summary (from the reference record of this pathway):
General Background Pyrimidine and purine nucleotides are found in all living organisms. They are essential components of nucleic acids, and play a crucial role in growth, development and reproduction, as well as in a large number of essential metabolic progressions such as interconversions from sugars to polysaccharides, glycoproteins and phospholipids [PMID 9576794, 12369616, 16024685, 16669783]. The de novo pyrimidine nucleotide biosynthetic pathway (see UMP biosynthesis I) converts hydrogencarbonate, L-glutamine, L-aspartate and 5-phospho-α-D-ribose 1-diphosphate (PRPP) to UMP (UMP). This pathway appears to be one of the most ancient biochemical pathways as it is evolutionary conserved in all species. UMP is subsequently converted to other pyrimidines, as described in this pathway. About This Pathway The de novo biosynthesis of pyrimidine nucleotides starts with UMP, and proceeds via UDP to UTP. CTP is only formed de novo by deamination of UTP. The first enzyme of the pathway, UMP kinase, catalyzes the phosphorylation of UMP to form UDP. The eukaryotic enzyme also catalyzes the phosphorylation of CMP to CDP, and was thus named UMP/CMP kinase [PMID 15604701]. The next enzyme in the pathway, nucleoside diphosphate kinase (NDK), catalyzes a reaction in which the terminal phosphate of a nucleoside-triphosphate is transferred to a nucleoside-diphosphate - in this case, the transfer of a phosphate from the purine ATP to the pyrimidine UDP, forming UTP. The enzyme has a broad substrate specificity, and is involved in the biosynthesis of several nucleoside-triphosphates, including formation of CTP from CDP. In the plant Arabidopsis thaliana the enzyme is encoded by a small gene family and has been demonstrated to mediate polar auxin transport [PMID 15927941] and interact with other proteins conferring stress tolerance [PMID 12506203]. Interconversion between thymidine and cytidine nucleotides is made possible by the glutamine (or ammonia)-dependent enzyme CTP synthase.

Reactions in order:
1. ATP + UMP => ADP + UDP (EC 2.7.4.22, 2.7.4.14; RXN-12002)
   enzyme: UMP kinase, encoded by FvH4_7g27880, FvH4_6g07810, FvH4_1g24030, FvH4_6g17490
2. ATP + UDP => ADP + UTP (EC 2.7.4.6; UDPKIN-RXN)
   no enzyme is linked to this step in the database
3. ATP + UTP + L-glutamine + H2O => 2 H+ + ADP + phosphate + CTP + L-glutamate (EC 6.3.4.2; CTPSYN-RXN)
   enzyme: CTP synthetase, encoded by FvH4_7g16732, FvH4_3g13530, FvH4_3g13560, FvH4_3g28912, FvH4_5g39590, FvH4_6g21841, FvH4_2g03371

Genes (11): FvH4_7g27880, FvH4_6g07810, FvH4_1g24030, FvH4_6g17490, FvH4_7g16732, FvH4_3g13530, FvH4_3g13560, FvH4_3g28912, FvH4_5g39590, FvH4_6g21841, FvH4_2g03371
